Organism: Mus musculus (translated from human by orthology)
Evidence: text mining, prediction, high-throughput screens or automatic expansion of pathway diagrams; not curated as such by hand

Text-mined or predicted regulation:
- Transcription factors without a cited paper, each regulates transcription of [this gene product]: Cebpa, Ctcf, E2f1, Foxa1, Gata3, Prdm14 [PAZAR, DoRothEA confidence D]

Target: Slc5a7
Identifier: Q8BGY9
Protein name: High affinity choline transporter 1